# Bacterial secretion system - Halothece sp. PCC 7418
KEGG pathway hao03070
Organism: Halothece sp. PCC 7418 (Prokaryotes > Bacteria > Cyanobacteriota > Halothece)
The steps and any description are KEGG's general ones. This genome's genes are matched to them by orthology.
Class: Environmental Information Processing > Membrane transport

[Genes]
* PCC7418_1094: secretion protein HlyD family protein [K11003]
* PCC7418_2823: secretion protein HlyD family protein [K11003]
* PCC7418_1095: bacteriocin-processing peptidase [K11004]
* PCC7418_2822: cyclic nucleotide-regulated ABC bacteriocin/lantibiotic exporters [K11004]
* PCC7418_0127: general secretion pathway protein G [K02456]
* PCC7418_3757: protein-export membrane protein SecD [K03072]
* PCC7418_3758: protein translocase subunit secF [K03074]
* PCC7418_3267: protein translocase subunit secE/sec61 gamma [K03073]
* PCC7418_3166: preprotein translocase, SecG subunit [K03075]
* PCC7418_3153: protein translocase subunit secY/sec61 alpha [K03076]
* PCC7418_0897: membrane protein insertase, YidC/Oxa1 family [K03217]
* PCC7418_0151: protein translocase subunit secA [K03070; EC 7.4.2.8]
* PCC7418_1067: signal recognition particle-docking protein FtsY [K03110]
* PCC7418_2362: signal recognition particle subunit FFH/SRP54 (srp54) [K03106; EC 3.6.5.4]
* PCC7418_0505: twin-arginine translocation protein, TatA/E family subunit [K03116]
* PCC7418_0756: twin-arginine translocation protein, TatA/E family subunit [K03116]
* PCC7418_2097: Sec-independent protein translocase TatC [K03118]
